Reactions with no subsystem in Tetrasphaera australiensis Ben110
Subsystem of EMBL GEMs Tetrasphaera australiensis Ben110, a genome-scale metabolic model of Tetrasphaera australiensis Ben110. It holds 16 reactions and 10 genes.

1. Arsenate reductase (thioredoxin) (ASR2), EC 1.20.4.4
   Arsenate + Reduced thioredoxin => Arsenite + H2O + Oxidized thioredoxin  (cytosol)
   Genes: WP_048694129.1

2. 3 hydroxyacyl CoA dehydratase  3 hydroxydodecanoyl CoA (ECOAH5_2)
   (S)-3-Hydroxydodecanoyl-CoA <=> H2O + Trans Dodec 2 enoyl CoA  (cytosol)

3. Acetohydroxy acid isomeroreductase (KARA1i), EC 1.1.1.86
   (S)-2-Acetolactate + H+ + NADPH => (R)-2,3-Dihydroxy-3-methylbutanoate + NADP+  (cytosol)
   Genes: WP_048698599.1

4. 3-ketoacyl-CoA thiolase (KAT2), EC 2.3.1.9
   3-Oxohexanoyl-CoA + CoA => Acetyl-CoA + Butanoyl-CoA  (cytosol)
   Genes: WP_048697219.1

5. Pyruvate synthase (POR_2)
   CoA + Pyruvate + Ferredoxin (oxidized form 4:2) <=> Acetyl-CoA + CO2 + H+ + Ferredoxin (reduced form 4:2)  (cytosol)
   Genes: WP_048693252.1

6. Ferredoxin : nadp reductase (FRNDPR2r_1)
   H+ + NADH + 2 NADP+ + Ferredoxin (reduced form 4:2) => NAD+ + 2 NADPH + Ferredoxin (oxidized form 4:2)  (cytosol)
   Genes: WP_083433408.1

7. 3-ketoacyl-CoA thiolase (KAT3), EC 2.3.1.9
   3-Oxooctanoyl-CoA + CoA => Acetyl-CoA + Hexanoyl-CoA (n-C6:0CoA)  (cytosol)
   Genes: WP_048697219.1

8. 3-ketoacyl-CoA thiolase (KAT4), EC 2.3.1.9
   3-Oxodecanoyl-CoA + CoA => Acetyl-CoA + Octanoyl-CoA (n-C8:0CoA)  (cytosol)
   Genes: WP_048697219.1

9. 3-ketoacyl-CoA thiolase (KAT5), EC 2.3.1.9
   3-Oxododecanoyl-CoA + CoA => Acetyl-CoA + Decanoyl-CoA (n-C10:0CoA)  (cytosol)
   Genes: WP_048697219.1

10. 3-ketoacyl-CoA thiolase (KAT6), EC 2.3.1.9
   3-Oxotetradecanoyl-CoA + CoA => Acetyl-CoA + Dodecanoyl-CoA (n-C12:0CoA)  (cytosol)
   Genes: WP_048697219.1

11. 3-ketoacyl-CoA thiolase (KAT7), EC 2.3.1.9
   3-Oxohexadecanoyl-CoA + CoA => Acetyl-CoA + Tetradecanoyl-CoA (n-C14:0CoA)  (cytosol)
   Genes: WP_048697219.1

12. NADH oxidase (NOX), EC 1.6.3.3
   H+ + NADH + O2 => Hydrogen peroxide + NAD+  (cytosol)
   Genes: WP_083433649.1 and WP_083433650.1

13. OP4ENH3, EC 4.2.1.80
   H2O + 2-Oxopent-4-enoate => 4-Hydroxy-2-oxopentanoate  (cytosol)
   Genes: WP_048694829.1

14. Phosphoglycerate mutase (PGM_1), EC 5.4.2.12
   3-Phospho-D-glycerate <=> D-Glycerate 2-phosphate  (cytosol)
   Genes: WP_048694275.1

15. PPGKr, EC 3.1.3.9
   D-Glucose 6-phosphate + H2O => D-Glucose + Phosphate  (cytosol)
   Genes: WP_048696274.1

16. Biomass reaction (Growth)
   0.000215957 10-Formyltetrahydrofolate + 0.497466 L-Alanine + 0.000215957 S-Adenosyl-L-methionine + 0.286451 L-Arginine + 0.233442 L-Asparagine + 0.233442 L-Aspartate + 52.4155 ATP + 0.00504062 Calcium + 0.00504062 Chloride + 0.000557809 CoA + 9.68419e-05 Co2+ + 0.129292 CTP + 0.000686609 Cu2+ + 0.0886878 L-Cysteine + 0.0253397 DATP + 0.0261638 DCTP + 0.0261638 DGTP + 0.0253397 DTTP + 0.000215957 FAD + 0.00650293 Fe2+ + 0.00756142 Fe3+ + 0.254849 L-Glutamine + 0.254849 L-Glutamate + 0.59329 Glycine + 0.208303 GTP + 47.0666 H2O + 0.0917461 L-Histidine + 0.281354 L-Isoleucine + 0.189029 Potassium + 0.436303 L-Leucine + 0.332324 L-Lysine + 0.148832 L-Methionine + 0.00840103 Magnesium + 0.000215957 5,10-Methylenetetrahydrofolate + 0.000669178 Mn2+ + 9.68419e-05 Menaquinol 8 + 0.00177318 NAD+ + 0.000432883 NADP+ + 0.179414 L-Phenylalanine + 0.214074 L-Proline + 0.000215957 Pyridoxal 5'-phosphate + 0.000215957 Riboflavin + 0.208977 L-Serine + 0.004201 Sulfate + 0.000215957 5,6,7,8-Tetrahydrofolate + 0.000215957 Thiamine diphosphate + 0.245675 L-Threonine + 0.0550478 L-Tryptophan + 0.133541 L-Tyrosine + 0.0968419 Undecaprenyl-diphospho-N-acetylmuramoyl-(N-acetylglucosamine)-L-ala-D-glu-meso-2,6-diaminopimeloyl-D-ala-D-ala + 0.139553 UTP + 0.409798 L-Valine + 0.000330231 Zinc => 52.2462 ADP + 52.2462 H+ + 52.242 Phosphate + 0.749462 Diphosphate  (cytosol)

Genes: WP_048694129.1, WP_083433408.1, WP_048698599.1, WP_048697219.1, WP_083433649.1, WP_083433650.1, WP_048694829.1, WP_048694275.1, WP_048693252.1, WP_048696274.1